Butanoate metabolism in Mesorhizobium alhagi CCNWXJ12 2
Subsystem of EMBL GEMs Mesorhizobium alhagi CCNWXJ12 2, a genome-scale metabolic model of Mesorhizobium alhagi CCNWXJ12 2. It holds 3 reactions and 2 genes.
The model file names no subsystems; reactions are grouped by the subsystem or pathway that their identifiers have in BiGG, VMH, KEGG or MetaCyc, so a group may be only a fragment of its pathway.

1. Acetoin dehydrogenase (ACTD), EC 1.1.1.303
   NAD+ + R Acetoin => H+ + NADH + Diacetyl  (cytosol)
   Genes: WP_008833800.1

2. Acetoin dehydrogenase (ACTDa)
   NADP+ + R Acetoin => H+ + NADPH + Diacetyl  (cytosol)
   Genes: WP_008833800.1

3. HCO3 equilibration reaction (HCO3E), EC 4.2.1.1
   CO2 + H2O <=> H+ + Bicarbonate  (cytosol)
   Genes: WP_008835563.1 (can also be spontaneous)

Genes: WP_008833800.1, WP_008835563.1